Polycomb repressive complex - Pieris brassicae (large cabbage white)
KEGG pathway pbx03083
Organism: Pieris brassicae (large cabbage white) (Eukaryotes > Animals > Insects > Lepidoptera)
Derived from the reference map by orthology, which does not show that the pathway is active here.
Class: Genetic Information Processing > Chromosome

[Genes]
* E(z) (123709915): histone-lysine N-methyltransferase E(z) isoform X1 [K11430; EC 2.1.1.356]
* escl (123712505): polycomb protein EED [K11462]
* Su(z)12 (123715492): polycomb protein suz12-B [K11463]
* Caf1-55 (123713362): chromatin assembly factor 1 p55 subunit [K10752]
* Pcl (123707394): polycomb protein Pcl [K11485]
* calypso (123709978): ubiquitin carboxyl-terminal hydrolase calypso [K08588; EC 3.4.19.12]
* Asx (123708133): polycomb protein Asx [K11471]
* sxc (123713772): UDP-N-acetylglucosamine--peptide N-acetylglucosaminyltransferase 110 kDa subunit isoform X1 [K09667; EC 2.4.1.255]
* 123718903: UDP-N-acetylglucosamine--peptide N-acetylglucosaminyltransferase 110 kDa subunit-like [K09667; EC 2.4.1.255]
* PHO (123717347): transcriptional repressor protein YY1-like [K09201]
* FoxK (123711671): forkhead box protein K1 [K09404]
* Sce (123708707): E3 ubiquitin-protein ligase RING1 [K10695; EC 2.3.2.27]
* Pc (123711346): chromobox protein homolog 7 [K11454]
* Scm (123712996): polycomb protein Scm [K11461]
* 123717357: polycomb protein Sfmbt-like [K26269]
* aurB (123710141): aurora kinase B-like [K11479; EC 2.7.11.1]
* eff (123717334): ubiquitin-conjugating enzyme E2-17 kDa [K06689; EC 2.3.2.23]
* Usp16-45 (123712789): ubiquitin carboxyl-terminal hydrolase 16 isoform X1 [K11844; EC 3.4.19.12]
* RYBP (123711195): YY1-associated factor 2 [K11468]
* Kdm2 (123709568): jmjC domain-containing histone demethylation protein 1 [K10276; EC 1.14.11.27]
* SkpA (123714823): S-phase kinase-associated protein 1 [K03094]
* Usp7 (123716968): ubiquitin carboxyl-terminal hydrolase 7 isoform X1 [K11838; EC 3.4.19.12]
* 123717515: ubiquitin carboxyl-terminal hydrolase 7-like isoform X1 [K11838; EC 3.4.19.12]
* l(3)73Ah (123710402): polycomb group RING finger protein 3 [K11488]
* CkIIbeta (123709420): casein kinase II subunit beta [K03115]
* 123711122: casein kinase II subunit beta-like [K03115]
* wap (123709132): DDB1- and CUL4-associated factor 7 [K11805]
* nej (123711439): CREB-binding protein isoform X1 [K04498; EC 2.3.1.48]
* Dp (123711639): transcription factor Dp-1 isoform X1 [K04683]
* Max (123716136): protein max isoform X1 [K04453]
* wds (123707543): WD repeat-containing protein 5 [K14963]
* HDAC1 (123709608): histone deacetylase HDAC1 [K06067; EC 3.5.1.98]
